Organism: Tarenaya hassleriana
Source: PlantRegMap (part 3 of 3)
Method: promoter scan with the factor's binding motif, no further support

Genes with the motif in their promoter, continued:
LOC104818213, LOC104818223, LOC104818225, LOC104818229, LOC104818232, LOC104818238, LOC104818257, LOC104818259, LOC104818267, LOC104818279, LOC104818283, LOC104818285, LOC104818289, LOC104818296, LOC104818299, LOC104818307, LOC104818308, LOC104818310, LOC104818311, LOC104818316, LOC104818317, LOC104818319, LOC104818323, LOC104818324, LOC104818327,
LOC104818328, LOC104818335, LOC104818337, LOC104818348, LOC104818352, LOC104818355, LOC104818358, LOC104818363, LOC104818389, LOC104818390, LOC104818394, LOC104818395, LOC104818406, LOC104818411, LOC104818413, LOC104818431, LOC104818434, LOC104818441, LOC104818443, LOC104818446, LOC104818450, LOC104818452, LOC104818459, LOC104818460, LOC104818478,
LOC104818481, LOC104818483, LOC104818485, LOC104818505, LOC104818508, LOC104818509, LOC104818510, LOC104818512, LOC104818513, LOC104818517, LOC104818519, LOC104818521, LOC104818523, LOC104818527, LOC104818533, LOC104818538, LOC104818544, LOC104818545, LOC104818554, LOC104818565, LOC104818570, LOC104818580, LOC104818581, LOC104818582, LOC104818583,
LOC104818590, LOC104818595, LOC104818604, LOC104818610, LOC104818615, LOC104818617, LOC104818619, LOC104818621, LOC104818622, LOC104818632, LOC104818633, LOC104818635, LOC104818639, LOC104818643, LOC104818647, LOC104818659, LOC104818664, LOC104818674, LOC104818680, LOC104818687, LOC104818696, LOC104818705, LOC104818717, LOC104818718, LOC104818720,
LOC104818722, LOC104818723, LOC104818725, LOC104818729, LOC104818732, LOC104818735, LOC104818737, LOC104818738, LOC104818739, LOC104818740, LOC104818741, LOC104818753, LOC104818754, LOC104818756, LOC104818766, LOC104818770, LOC104818780, LOC104818781, LOC104818783, LOC104818785, LOC104818786, LOC104818788, LOC104818793, LOC104818799, LOC104818810,
LOC104818812, LOC104818817, LOC104818820, LOC104818828, LOC104818833, LOC104818841, LOC104818842, LOC104818844, LOC104818846, LOC104818848, LOC104818849, LOC104818853, LOC104818856, LOC104818857, LOC104818862, LOC104818867, LOC104818869, LOC104818870, LOC104818871, LOC104818881, LOC104818882, LOC104818888, LOC104818892, LOC104818894, LOC104818899,
LOC104818911, LOC104818916, LOC104818917, LOC104818934, LOC104818936, LOC104818938, LOC104818939, LOC104818945, LOC104818950, LOC104818962, LOC104818972, LOC104818973, LOC104818975, LOC104818976, LOC104818977, LOC104818982, LOC104818983, LOC104818988, LOC104818989, LOC104818994, LOC104818996, LOC104819002, LOC104819008, LOC104819010, LOC104819013,
LOC104819023, LOC104819029, LOC104819040, LOC104819050, LOC104819060, LOC104819061, LOC104819062, LOC104819070, LOC104819075, LOC104819078, LOC104819083, LOC104819085, LOC104819087, LOC104819089, LOC104819093, LOC104819094, LOC104819096, LOC104819097, LOC104819100, LOC104819101, LOC104819105, LOC104819107, LOC104819124, LOC104819127, LOC104819128,
LOC104819129, LOC104819131, LOC104819132, LOC104819133, LOC104819136, LOC104819143, LOC104819146, LOC104819152, LOC104819173, LOC104819177, LOC104819179, LOC104819187, LOC104819189, LOC104819204, LOC104819209, LOC104819210, LOC104819218, LOC104819219, LOC104819228, LOC104819231, LOC104819237, LOC104819239, LOC104819241, LOC104819242, LOC104819246,
LOC104819260, LOC104819262, LOC104819267, LOC104819268, LOC104819269, LOC104819275, LOC104819286, LOC104819288, LOC104819289, LOC104819293, LOC104819294, LOC104819303, LOC104819304, LOC104819309, LOC104819311, LOC104819312, LOC104819314, LOC104819318, LOC104819325, LOC104819326, LOC104819327, LOC104819335, LOC104819341, LOC104819349, LOC104819352,
LOC104819353, LOC104819370, LOC104819378, LOC104819383, LOC104819385, LOC104819398, LOC104819404, LOC104819412, LOC104819413, LOC104819427, LOC104819428, LOC104819431, LOC104819432, LOC104819437, LOC104819439, LOC104819440, LOC104819453, LOC104819457, LOC104819467, LOC104819473, LOC104819474, LOC104819480, LOC104819485, LOC104819487, LOC104819492,
LOC104819493, LOC104819496, LOC104819504, LOC104819507, LOC104819510, LOC104819512, LOC104819521, LOC104819527, LOC104819529, LOC104819535, LOC104819536, LOC104819537, LOC104819539, LOC104819543, LOC104819555, LOC104819557, LOC104819559, LOC104819565, LOC104819566, LOC104819567, LOC104819576, LOC104819577, LOC104819583, LOC104819584, LOC104819590,
LOC104819596, LOC104819598, LOC104819603, LOC104819606, LOC104819607, LOC104819615, LOC104819621, LOC104819628, LOC104819629, LOC104819640, LOC104819644, LOC104819650, LOC104819651, LOC104819653, LOC104819656, LOC104819671, LOC104819676, LOC104819683, LOC104819685, LOC104819687, LOC104819691, LOC104819698, LOC104819706, LOC104819707, LOC104819711,
LOC104819717, LOC104819721, LOC104819722, LOC104819737, LOC104819738, LOC104819740, LOC104819743, LOC104819747, LOC104819754, LOC104819756, LOC104819757, LOC104819765, LOC104819774, LOC104819779, LOC104819781, LOC104819783, LOC104819791, LOC104819796, LOC104819805, LOC104819815, LOC104819816, LOC104819831, LOC104819834, LOC104819840, LOC104819844,
LOC104819855, LOC104819858, LOC104819859, LOC104819868, LOC104819877, LOC104819882, LOC104819899, LOC104819917, LOC104819922, LOC104819927, LOC104819938, LOC104819940, LOC104819941, LOC104819942, LOC104819959, LOC104819965, LOC104819967, LOC104819969, LOC104819973, LOC104819980, LOC104819983, LOC104819984, LOC104819986, LOC104819990, LOC104819991,
LOC104819994, LOC104820021, LOC104820022, LOC104820023, LOC104820024, LOC104820034, LOC104820044, LOC104820046, LOC104820054, LOC104820057, LOC104820058, LOC104820063, LOC104820087, LOC104820091, LOC104820097, LOC104820098, LOC104820105, LOC104820110, LOC104820116, LOC104820117, LOC104820121, LOC104820122, LOC104820126, LOC104820127, LOC104820128,
LOC104820135, LOC104820139, LOC104820141, LOC104820143, LOC104820150, LOC104820157, LOC104820169, LOC104820170, LOC104820177, LOC104820178, LOC104820190, LOC104820193, LOC104820201, LOC104820208, LOC104820216, LOC104820220, LOC104820221, LOC104820223, LOC104820226, LOC104820229, LOC104820231, LOC104820232, LOC104820236, LOC104820252, LOC104820256,
LOC104820259, LOC104820272, LOC104820273, LOC104820276, LOC104820281, LOC104820286, LOC104820288, LOC104820292, LOC104820305, LOC104820309, LOC104820312, LOC104820316, LOC104820325, LOC104820336, LOC104820338, LOC104820341, LOC104820357, LOC104820365, LOC104820368, LOC104820371, LOC104820375, LOC104820376, LOC104820378, LOC104820380, LOC104820383,
LOC104820388, LOC104820389, LOC104820392, LOC104820395, LOC104820403, LOC104820404, LOC104820417, LOC104820424, LOC104820426, LOC104820430, LOC104820432, LOC104820449, LOC104820453, LOC104820454, LOC104820456, LOC104820470, LOC104820475, LOC104820481, LOC104820483, LOC104820487, LOC104820489, LOC104820493, LOC104820499, LOC104820502, LOC104820511,
LOC104820513, LOC104820519, LOC104820523, LOC104820529, LOC104820534, LOC104820536, LOC104820542, LOC104820543, LOC104820563, LOC104820565, LOC104820566, LOC104820580, LOC104820590, LOC104820594, LOC104820606, LOC104820607, LOC104820609, LOC104820612, LOC104820615, LOC104820617, LOC104820620, LOC104820625, LOC104820637, LOC104820639, LOC104820642,
LOC104820650, LOC104820652, LOC104820653, LOC104820654, LOC104820657, LOC104820658, LOC104820668, LOC104820670, LOC104820672, LOC104820684, LOC104820688, LOC104820689, LOC104820690, LOC104820702, LOC104820717, LOC104820747, LOC104820753, LOC104820755, LOC104820761, LOC104820762, LOC104820763, LOC104820767, LOC104820770, LOC104820771, LOC104820772,
LOC104820788, LOC104820792, LOC104820795, LOC104820798, LOC104820805, LOC104820810, LOC104820825, LOC104820834, LOC104820856, LOC104820863, LOC104820872, LOC104820878, LOC104820889, LOC104820898, LOC104820899, LOC104820903, LOC104820912, LOC104820921, LOC104820922, LOC104820932, LOC104820933, LOC104820934, LOC104820941, LOC104820953, LOC104820957,
LOC104820969, LOC104820971, LOC104820973, LOC104820974, LOC104820975, LOC104820976, LOC104820983, LOC104820987, LOC104820990, LOC104820992, LOC104820994, LOC104820999, LOC104821000, LOC104821003, LOC104821005, LOC104821011, LOC104821016, LOC104821018, LOC104821025, LOC104821032, LOC104821042, LOC104821047, LOC104821048, LOC104821055, LOC104821059,
LOC104821064, LOC104821065, LOC104821066, LOC104821067, LOC104821074, LOC104821076, LOC104821080, LOC104821084, LOC104821087, LOC104821092, LOC104821096, LOC104821097, LOC104821102, LOC104821103, LOC104821104, LOC104821112, LOC104821113, LOC104821115, LOC104821117, LOC104821122, LOC104821123, LOC104821126, LOC104821131, LOC104821142, LOC104821146,
LOC104821152, LOC104821155, LOC104821158, LOC104821159, LOC104821160, LOC104821169, LOC104821172, LOC104821174, LOC104821176, LOC104821178, LOC104821205, LOC104821209, LOC104821211, LOC104821215, LOC104821218, LOC104821225, LOC104821227, LOC104821240, LOC104821248, LOC104821253, LOC104821255, LOC104821259, LOC104821261, LOC104821264, LOC104821277,
LOC104821284, LOC104821287, LOC104821290, LOC104821293, LOC104821312, LOC104821313, LOC104821315, LOC104821316, LOC104821328, LOC104821330, LOC104821335, LOC104821337, LOC104821340, LOC104821342, LOC104821343, LOC104821344, LOC104821352, LOC104821358, LOC104821363, LOC104821371, LOC104821376, LOC104821387, LOC104821388, LOC104821394, LOC104821395,
LOC104821398, LOC104821405, LOC104821419, LOC104821420, LOC104821433, LOC104821435, LOC104821436, LOC104821439, LOC104821441, LOC104821452, LOC104821453, LOC104821458, LOC104821463, LOC104821465, LOC104821466, LOC104821467, LOC104821475, LOC104821477, LOC104821492, LOC104821498, LOC104821500, LOC104821501, LOC104821503, LOC104821504, LOC104821510,
LOC104821511, LOC104821513, LOC104821517, LOC104821518, LOC104821522, LOC104821527, LOC104821542, LOC104821550, LOC104821552, LOC104821556, LOC104821566, LOC104821569, LOC104821580, LOC104821588, LOC104821602, LOC104821605, LOC104821606, LOC104821607, LOC104821609, LOC104821610, LOC104821613, LOC104821614, LOC104821623, LOC104821625, LOC104821626,
LOC104821629, LOC104821634, LOC104821638, LOC104821643, LOC104821644, LOC104821647, LOC104821650, LOC104821653, LOC104821664, LOC104821684, LOC104821686, LOC104821693, LOC104821706, LOC104821707, LOC104821708, LOC104821709, LOC104821712, LOC104821714, LOC104821720, LOC104821722, LOC104821726, LOC104821753, LOC104821763, LOC104821767, LOC104821769,
LOC104821778, LOC104821790, LOC104821796, LOC104821802, LOC104821806, LOC104821807, LOC104821819, LOC104821820, LOC104821823, LOC104821836, LOC104821844, LOC104821845, LOC104821860, LOC104821864, LOC104821867, LOC104821883, LOC104821889, LOC104821893, LOC104821897, LOC104821907, LOC104821909, LOC104821910, LOC104821911, LOC104821913, LOC104821916,
LOC104821919, LOC104821922, LOC104821924, LOC104821926, LOC104821929, LOC104821936, LOC104821937, LOC104821939, LOC104821942, LOC104821945, LOC104821946, LOC104821951, LOC104821952, LOC104821953, LOC104821960, LOC104821971, LOC104821978, LOC104821984, LOC104821987, LOC104821993, LOC104821995, LOC104822008, LOC104822010, LOC104822013, LOC104822022,
LOC104822032, LOC104822038, LOC104822042, LOC104822044, LOC104822048, LOC104822052, LOC104822061, LOC104822062, LOC104822063, LOC104822068, LOC104822070, LOC104822079, LOC104822082, LOC104822088, LOC104822090, LOC104822091, LOC104822094, LOC104822095, LOC104822100, LOC104822101, LOC104822102, LOC104822103, LOC104822117, LOC104822118, LOC104822122,
LOC104822123, LOC104822124, LOC104822125, LOC104822127, LOC104822134, LOC104822137, LOC104822138, LOC104822143, LOC104822150, LOC104822153, LOC104822172, LOC104822174, LOC104822175, LOC104822179, LOC104822182, LOC104822186, LOC104822187, LOC104822197, LOC104822202, LOC104822218, LOC104822219, LOC104822223, LOC104822224, LOC104822229, LOC104822236,
LOC104822241, LOC104822248, LOC104822254, LOC104822257, LOC104822259, LOC104822261, LOC104822265, LOC104822267, LOC104822269, LOC104822270, LOC104822272, LOC104822275, LOC104822281, LOC104822283, LOC104822284, LOC104822286, LOC104822287, LOC104822295, LOC104822297, LOC104822300, LOC104822305, LOC104822309, LOC104822314, LOC104822317, LOC104822327,
LOC104822330, LOC104822334, LOC104822340, LOC104822343, LOC104822345, LOC104822347, LOC104822353, LOC104822363, LOC104822366, LOC104822367, LOC104822378, LOC104822383, LOC104822393, LOC104822399, LOC104822402, LOC104822407, LOC104822408, LOC104822413, LOC104822418, LOC104822423, LOC104822425, LOC104822428, LOC104822431, LOC104822434, LOC104822435,
LOC104822437, LOC104822439, LOC104822440, LOC104822453, LOC104822454, LOC104822461, LOC104822468, LOC104822481, LOC104822482, LOC104822485, LOC104822486, LOC104822496, LOC104822497, LOC104822503, LOC104822516, LOC104822530, LOC104822533, LOC104822534, LOC104822546, LOC104822558, LOC104822559, LOC104822579, LOC104822581, LOC104822583, LOC104822585,
LOC104822586, LOC104822589, LOC104822591, LOC104822605, LOC104822606, LOC104822628, LOC104822634, LOC104822648, LOC104822655, LOC104822657, LOC104822660, LOC104822666, LOC104822671, LOC104822679, LOC104822681, LOC104822688, LOC104822692, LOC104822693, LOC104822698, LOC104822700, LOC104822702, LOC104822703, LOC104822710, LOC104822714, LOC104822718,
LOC104822722, LOC104822726, LOC104822738, LOC104822752, LOC104822775, LOC104822794, LOC104822797, LOC104822800, LOC104822808, LOC104822809, LOC104822811, LOC104822813, LOC104822831, LOC104822834, LOC104822848, LOC104822849, LOC104822856, LOC104822857, LOC104822859, LOC104822874, LOC104822878, LOC104822881, LOC104822885, LOC104822898, LOC104822905,
LOC104822907, LOC104822913, LOC104822917, LOC104822920, LOC104822924, LOC104822929, LOC104822936, LOC104822939, LOC104822943, LOC104822944, LOC104822945, LOC104822954, LOC104822957, LOC104822964, LOC104822981, LOC104822982, LOC104822989, LOC104822992, LOC104823004, LOC104823009, LOC104823010, LOC104823013, LOC104823015, LOC104823016, LOC104823036,
LOC104823046, LOC104823049, LOC104823050, LOC104823053, LOC104823055, LOC104823064, LOC104823066, LOC104823067, LOC104823068, LOC104823070, LOC104823073, LOC104823076, LOC104823087, LOC104823088, LOC104823096, LOC104823101, LOC104823111, LOC104823117, LOC104823127, LOC104823129, LOC104823131, LOC104823132, LOC104823136, LOC104823139, LOC104823141,
LOC104823144, LOC104823157, LOC104823165, LOC104823166, LOC104823171, LOC104823184, LOC104823186, LOC104823192, LOC104823198, LOC104823202, LOC104823205, LOC104823206, LOC104823207, LOC104823208, LOC104823209, LOC104823211, LOC104823212, LOC104823228, LOC104823238, LOC104823263, LOC104823275, LOC104823280, LOC104823281, LOC104823284, LOC104823293,
LOC104823297, LOC104823300, LOC104823307, LOC104823311, LOC104823317, LOC104823327, LOC104823346, LOC104823347, LOC104823351, LOC104823354, LOC104823355, LOC104823368, LOC104823373, LOC104823386, LOC104823391, LOC104823393, LOC104823397, LOC104823398, LOC104823409, LOC104823411, LOC104823412, LOC104823416, LOC104823425, LOC104823426, LOC104823428,
LOC104823431, LOC104823446, LOC104823452, LOC104823455, LOC104823477, LOC104823509, LOC104823512, LOC104823516, LOC104823520, LOC104823522, LOC104823524, LOC104823525, LOC104823531, LOC104823536, LOC104823538, LOC104823540, LOC104823547, LOC104823548, LOC104823552, LOC104823555, LOC104823558, LOC104823560, LOC104823561, LOC104823567, LOC104823571,
LOC104823580, LOC104823583, LOC104823586, LOC104823589, LOC104823592, LOC104823595, LOC104823598, LOC104823600, LOC104823607, LOC104823609, LOC104823618, LOC104823620, LOC104823624, LOC104823628, LOC104823635, LOC104823637, LOC104823641, LOC104823642, LOC104823646, LOC104823664, LOC104823676, LOC104823678, LOC104823681, LOC104823682, LOC104823687,
LOC104823695, LOC104823701, LOC104823704, LOC104823707, LOC104823719, LOC104823724, LOC104823730, LOC104823759, LOC104823770, LOC104823774, LOC104823779, LOC104823783, LOC104823784, LOC104823788, LOC104823790, LOC104823796, LOC104823799, LOC104823805, LOC104823807, LOC104823809, LOC104823815, LOC104823825, LOC104823826, LOC104823831, LOC104823832,
LOC104823833, LOC104823839, LOC104823849, LOC104823855, LOC104823859, LOC104823862, LOC104823865, LOC104823869, LOC104823878, LOC104823882, LOC104823884, LOC104823885, LOC104823889, LOC104823890, LOC104823893, LOC104823898, LOC104823910, LOC104823915, LOC104823917, LOC104823920, LOC104823924, LOC104823928, LOC104823932, LOC104823935, LOC104823937,
LOC104823939, LOC104823942, LOC104823955, LOC104823958, LOC104823961, LOC104823971, LOC104823972, LOC104823976, LOC104823992, LOC104823997, LOC104824004, LOC104824012, LOC104824021, LOC104824025, LOC104824042, LOC104824043, LOC104824054, LOC104824062, LOC104824065, LOC104824072, LOC104824074, LOC104824083, LOC104824084, LOC104824086, LOC104824088,
LOC104824089, LOC104824090, LOC104824091, LOC104824092, LOC104824094, LOC104824095, LOC104824096, LOC104824100, LOC104824110, LOC104824111, LOC104824112, LOC104824113, LOC104824131, LOC104824132, LOC104824139, LOC104824156, LOC104824170, LOC104824173, LOC104824178, LOC104824179, LOC104824180, LOC104824183, LOC104824187, LOC104824193, LOC104824198,
LOC104824204, LOC104824206, LOC104824207, LOC104824209, LOC104824210, LOC104824216, LOC104824219, LOC104824220, LOC104824223, LOC104824224, LOC104824226, LOC104824228, LOC104824229, LOC104824231, LOC104824242, LOC104824257, LOC104824263, LOC104824266, LOC104824268, LOC104824272, LOC104824285, LOC104824292, LOC104824295, LOC104824297, LOC104824300,
LOC104824309, LOC104824312, LOC104824313, LOC104824318, LOC104824324, LOC104824327, LOC104824332, LOC104824333, LOC104824343, LOC104824349, LOC104824350, LOC104824354, LOC104824367, LOC104824372, LOC104824382, LOC104824387, LOC104824388, LOC104824391, LOC104824395, LOC104824396, LOC104824399, LOC104824400, LOC104824401, LOC104824405, LOC104824414,
LOC104824416, LOC104824420, LOC104824422, LOC104824423, LOC104824426, LOC104824427, LOC104824436, LOC104824441, LOC104824445, LOC104824456, LOC104824460, LOC104824462, LOC104824468, LOC104824475, LOC104824476, LOC104824480, LOC104824481, LOC104824483, LOC104824484, LOC104824486, LOC104824493, LOC104824498, LOC104824502, LOC104824503, LOC104824506,
LOC104824508, LOC104824515, LOC104824527, LOC104824532, LOC104824536, LOC104824539, LOC104824540, LOC104824544, LOC104824547, LOC104824551, LOC104824563, LOC104824569, LOC104824575, LOC104824589, LOC104824593, LOC104824594, LOC104824595, LOC104824596, LOC104824598, LOC104824604, LOC104824607, LOC104824613, LOC104824614, LOC104824617, LOC104824618,
LOC104824621, LOC104824625, LOC104824647, LOC104824655, LOC104824676, LOC104824681, LOC104824687, LOC104824691, LOC104824695, LOC104824704, LOC104824716, LOC104824721, LOC104824728, LOC104824734, LOC104824748, LOC104824755, LOC104824757, LOC104824758, LOC104824761, LOC104824763, LOC104824765, LOC104824766, LOC104824768, LOC104824770, LOC104824772,
LOC104824774, LOC104824779, LOC104824791, LOC104824799, LOC104824802, LOC104824815, LOC104824820, LOC104824822, LOC104824825, LOC104824829, LOC104824834, LOC104824835, LOC104824842, LOC104824845, LOC104824847, LOC104824853, LOC104824869, LOC104824873, LOC104824899, LOC104824900, LOC104824901, LOC104824915, LOC104824916, LOC104824930, LOC104824933,
LOC104824961, LOC104824964, LOC104824965, LOC104824975, LOC104824978, LOC104824979, LOC104824982, LOC104824987, LOC104824994, LOC104824995, LOC104825011, LOC104825019, LOC104825020, LOC104825022, LOC104825023, LOC104825025, LOC104825032, LOC104825036, LOC104825038, LOC104825039, LOC104825044, LOC104825048, LOC104825052, LOC104825053, LOC104825054,
LOC104825057, LOC104825067, LOC104825084, LOC104825092, LOC104825099, LOC104825100, LOC104825131, LOC104825138, LOC104825144, LOC104825145, LOC104825149, LOC104825157, LOC104825158, LOC104825162, LOC104825166, LOC104825173, LOC104825178, LOC104825179, LOC104825196, LOC104825203, LOC104825216, LOC104825219, LOC104825220, LOC104825230, LOC104825231,
LOC104825233, LOC104825241, LOC104825242, LOC104825246, LOC104825255, LOC104825257, LOC104825259, LOC104825263, LOC104825269, LOC104825274, LOC104825289, LOC104825294, LOC104825296, LOC104825297, LOC104825309, LOC104825310, LOC104825312, LOC104825323, LOC104825334, LOC104825336, LOC104825350, LOC104825365, LOC104825368, LOC104825371, LOC104825376,
LOC104825386, LOC104825387, LOC104825400, LOC104825423, LOC104825428, LOC104825433, LOC104825435, LOC104825447, LOC104825449, LOC104825457, LOC104825461, LOC104825464, LOC104825472, LOC104825474, LOC104825483, LOC104825484, LOC104825495, LOC104825498, LOC104825499, LOC104825503, LOC104825505, LOC104825507, LOC104825508, LOC104825512, LOC104825524,
LOC104825525, LOC104825532, LOC104825536, LOC104825541, LOC104825552, LOC104825558, LOC104825559, LOC104825561, LOC104825562, LOC104825566, LOC104825585, LOC104825586, LOC104825591, LOC104825598, LOC104825602, LOC104825606, LOC104825615, LOC104825616, LOC104825619, LOC104825626, LOC104825640, LOC104825647, LOC104825658, LOC104825659, LOC104825663,
LOC104825665, LOC104825666, LOC104825669, LOC104825670, LOC104825676, LOC104825689, LOC104825700, LOC104825702, LOC104825704, LOC104825705, LOC104825706, LOC104825711, LOC104825713, LOC104825715, LOC104825720, LOC104825728, LOC104825729, LOC104825741, LOC104825748, LOC104825760, LOC104825762, LOC104825770, LOC104825771, LOC104825776, LOC104825780,
LOC104825783, LOC104825784, LOC104825787, LOC104825796, LOC104825797, LOC104825806, LOC104825808, LOC104825811, LOC104825813, LOC104825815, LOC104825826, LOC104825827, LOC104825832, LOC104825840, LOC104825849, LOC104825850, LOC104825852, LOC104825853, LOC104825856, LOC104825862, LOC104825867, LOC104825877, LOC104825887, LOC104825890, LOC104825894,
LOC104825895, LOC104825900, LOC104825911, LOC104825914, LOC104825920, LOC104825921, LOC104825924, LOC104825926, LOC104825931, LOC104825935, LOC104825943, LOC104825946, LOC104825947, LOC104825951, LOC104825952, LOC104825953, LOC104825957, LOC104825958, LOC104825966, LOC104825969, LOC104825972, LOC104825977, LOC104825978, LOC104825982, LOC104825984,
LOC104826000, LOC104826008, LOC104826020, LOC104826023, LOC104826024, LOC104826031, LOC104826036, LOC104826038, LOC104826040, LOC104826044, LOC104826046, LOC104826053, LOC104826056, LOC104826058, LOC104826059, LOC104826063, LOC104826066, LOC104826072, LOC104826074, LOC104826087, LOC104826092, LOC104826096, LOC104826104, LOC104826108, LOC104826113,
LOC104826130, LOC104826131, LOC104826146, LOC104826152, LOC104826161, LOC104826167, LOC104826168, LOC104826171, LOC104826180, LOC104826188, LOC104826198, LOC104826211, LOC104826212, LOC104826213, LOC104826219, LOC104826220, LOC104826232, LOC104826234, LOC104826235, LOC104826237, LOC104826239, LOC104826242, LOC104826246, LOC104826248, LOC104826251,
LOC104826252, LOC104826254, LOC104826255, LOC104826260, LOC104826268, LOC104826274, LOC104826292, LOC104826303, LOC104826305, LOC104826315, LOC104826319, LOC104826321, LOC104826329, LOC104826337, LOC104826340, LOC104826341, LOC104826344, LOC104826347, LOC104826365, LOC104826368, LOC104826369, LOC104826370, LOC104826379, LOC104826382, LOC104826385,
LOC104826389, LOC104826393, LOC104826396, LOC104826398, LOC104826399, LOC104826401, LOC104826402, LOC104826404, LOC104826410, LOC104826413, LOC104826419, LOC104826425, LOC104826433, LOC104826441, LOC104826442, LOC104826443, LOC104826444, LOC104826448, LOC104826461, LOC104826468, LOC104826471, LOC104826472, LOC104826473, LOC104826483, LOC104826489,
LOC104826492, LOC104826493, LOC104826495, LOC104826499, LOC104826503, LOC104826506, LOC104826510, LOC104826511, LOC104826512, LOC104826517, LOC104826521, LOC104826524, LOC104826531, LOC104826533, LOC104826535, LOC104826541, LOC104826549, LOC104826550, LOC104826554, LOC104826562, LOC104826567, LOC104826599, LOC104826617, LOC104826619, LOC104826634,
LOC104826638, LOC104826642, LOC104826643, LOC104826650, LOC104826652, LOC104826658, LOC104826661, LOC104826663, LOC104826671, LOC104826689, LOC104826696, LOC104826705, LOC104826721, LOC104826722, LOC104826723, LOC104826729, LOC104826733, LOC104826735, LOC104826739, LOC104826748, LOC104826761, LOC104826764, LOC104826770, LOC104826776, LOC104826783,
LOC104826785, LOC104826787, LOC104826800, LOC104826801, LOC104826805, LOC104826808, LOC104826816, LOC104826848, LOC104826851, LOC104826852, LOC104826855, LOC104826862, LOC104826869, LOC104826873, LOC104826877, LOC104826879, LOC104826881, LOC104826882, LOC104826885, LOC104826886, LOC104826887, LOC104826897, LOC104826903, LOC104826910, LOC104826916,
LOC104826917, LOC104826918, LOC104826920, LOC104826924, LOC104826927, LOC104826932, LOC104826942, LOC104826950, LOC104826952, LOC104826953, LOC104826961, LOC104826964, LOC104826965, LOC104826999, LOC104827000, LOC104827009, LOC104827010, LOC104827012, LOC104827017, LOC104827024, LOC104827027, LOC104827044, LOC104827047, LOC104827049, LOC104827058,
LOC104827059, LOC104827060, LOC104827062, LOC104827067, LOC104827075, LOC104827081, LOC104827092, LOC104827108, LOC104827111, LOC104827117, LOC104827137, LOC104827151, LOC104827152, LOC104827153, LOC104827156, LOC104827157, LOC104827159, LOC104827167, LOC104827171, LOC104827180, LOC104827186, LOC104827191, LOC104827194, LOC104827197, LOC104827203,
LOC104827204, LOC104827207, LOC104827210, LOC104827211, LOC104827213, LOC104827225, LOC104827226, LOC104827227, LOC104827228, LOC104827231, LOC104827235, LOC104827246, LOC104827248, LOC104827257, LOC104827261, LOC104827264, LOC104827277, LOC104827285, LOC104827291, LOC104827300, LOC104827301, LOC104827308, LOC104827319, LOC104827321, LOC104827324,
LOC104827331, LOC104827338, LOC104827343, LOC104827347, LOC104827356, LOC104827357, LOC104827359, LOC104827360, LOC104827363, LOC104827370, LOC104827374, LOC104827378, LOC104827379, LOC104827380, LOC104827381, LOC104827383, LOC104827395, LOC104827415, LOC104827420, LOC104827431, LOC104827433, LOC104827442, LOC104827443, LOC104827449, LOC104827454,
LOC104827459, LOC104827466, LOC104827481, LOC104827486, LOC104827487, LOC104827490, LOC104827491, LOC104827496, LOC104827502, LOC104827516, LOC104827517, LOC104827528, LOC104827540, LOC104827541, LOC104827544, LOC104827559, LOC104827560, LOC104827562, LOC104827572, LOC104827575, LOC104827579, LOC104827581, LOC104827590, LOC104827607, LOC104827613,
LOC104827617, LOC104827622, LOC104827623, LOC104827624, LOC104827634, LOC104827636, LOC104827637, LOC104827649, LOC104827650, LOC104827653, LOC104827662, LOC104827665, LOC104827667, LOC104827673, LOC104827674, LOC104827680, LOC104827692, LOC104827693, LOC104827695, LOC104827696, LOC104827714, LOC104827717, LOC104827718, LOC104827719, LOC104827727,
LOC104827729, LOC104827730, LOC104827755, LOC104827757, LOC104827760, LOC104827761, LOC104827762, TRNAA-AGC, TRNAE-CUC, TRNAE-UUC, TRNAF-GAA, TRNAG-GCC, TRNAG-UCC, TRNAH-GUG, TRNAI-AAU, TRNAL-AAG, TRNAL-CAA, TRNAL-CAG, TRNAL-UAA, TRNAM-CAU, TRNAN-GUU, TRNAP-AGG, TRNAP-UGG, TRNAQ-UUG, TRNAR-ACG,
TRNAR-CCG, TRNAR-CCU, TRNAR-UCG, TRNAR-UCU, TRNAS-AGA, TRNAS-GCU, TRNAS-UGA, TRNAT-AGU, TRNAT-CGU, TRNAT-UGU, TRNAV-AAC, TRNAW-CCA, TRNAY-GUA

Regulon: LOC104824270 targets
Product: dof zinc finger protein DOF3.6-like
